Methionine biosynthesis in Vogesella XCS3

Genome GCF_020616155.1 (Betaproteobacteria); 8 of 10 orthologous groups present.

- ThrA, Homoserine dehydrogenase (COG0460; EC 1.1.1.3): LCH97_RS09240 (WP_017508167.1, 436 aa)
  (1) L-homoserine + NAD(+) = L-aspartate 4-semialdehyde + NADH + H(+). (2) L-homoserine + NADP(+) = L-aspartate 4-semialdehyde + NADPH + H(+)
- MetC, Cystathionine gamma-synthase (COG0626; EC 2.5.1.48): LCH97_RS03065 (WP_227303337.1, 393 aa), LCH97_RS09850 (WP_227301568.1, 380 aa), LCH97_RS11545 (WP_227301812.1, 392 aa)
  O-succinyl-L-homoserine + L-cysteine = L,L-cystathionine + succinate + H(+)
- MET2, Homoserine O-acetyltransferase (COG2021; EC 2.3.1.31): LCH97_RS14865 (WP_227302368.1, 380 aa)
  L-homoserine + acetyl-CoA = O-acetyl-L-homoserine + CoA
- MET17, O-acetylhomoserine sulfhydrylase (COG2873; EC 2.5.1.49): LCH97_RS07815 (WP_227304789.1, 427 aa)
  O-acetyl-L-homoserine + methanethiol = L-methionine + acetate + H(+)
- MetE, Methionine synthase II (cobalamin-independent) (COG0620; EC 2.1.1.14): LCH97_RS16685 (WP_227302627.1, 759 aa)
  5-methyltetrahydropteroyltri-L-glutamate + L-homocysteine = tetrahydropteroyltri-L-glutamate + L-methionine
- MetH1, Methionine synthase I (cobalamin-dependent), methyltransferase domain (COG0646; EC 2.1.1.13): LCH97_RS13715 (WP_227302182.1, 1242 aa)
  (6S)-5-methyl-5,6,7,8-tetrahydrofolate + L-homocysteine = (6S)-5,6,7,8-tetrahydrofolate + L-methionine
- MetH2, Methionine synthase I, cobalamin-binding domain (COG1410; EC 2.1.1.13): LCH97_RS13715 (WP_227302182.1, 1242 aa)
  (6S)-5-methyl-5,6,7,8-tetrahydrofolate + L-homocysteine = (6S)-5,6,7,8-tetrahydrofolate + L-methionine
- MetK, S-adenosylmethionine synthetase (COG0192; EC 2.5.1.6): LCH97_RS15525 (WP_227302468.1, 389 aa)
  L-methionine + ATP + H2O = S-adenosyl-L-methionine + phosphate + diphosphate
Not found in this genome: MetA (COG1897), MetK2 (COG1812)
